# Ribosome biogenesis in eukaryotes - Thermococcus celer
KEGG pathway tce03008
Organism: Thermococcus celer (Prokaryotes > Archaea > Methanobacteriota > Thermococcus)
Genes are placed on KEGG's reference pathway by orthology. The organism may not use every step.
Only part of this genome's gene assignments is listed here.
Class: Genetic Information Processing > Translation

Ribosomes are the cellular factories responsible for making proteins. In eukaryotes, ribosome biogenesis involves the production and correct assembly of four rRNAs and about 80 ribosomal proteins. It requires hundreds of factors not present in the mature particle. In the absence of these proteins, ribosome biogenesis is stalled and cell growth is terminated even under optimal growth conditions. The primary pre-rRNA transcript is assembled into the 90S pre-ribosome, which contains both 40S and 60S assembly factors. Within this complex, the pre-rRNA is cleaved. pre-60S ribosomes are subjected to several sequential processing steps in the nucleoplasm involving numerous assembly intermediates before it is exported to the cytoplasm and matured into the 60S ribosomal subunit. The pre-40S ribosome is matured to the small ribosomal subunit in the cytoplasm by cleavage.

## Genes
- A3L02_08150: ribonuclease P protein component 2 [K03537; EC 3.1.26.5]
- A3L02_00855: ribonuclease P [K03538; EC 3.1.26.5]
- A3L02_10005: ribonuclease P protein component 3 [K03539; EC 3.1.26.5]
- A3L02_08405: hypothetical protein [K07178; EC 2.7.11.1]
- A3L02_05805: tyrosine protein kinase [K07179; EC 2.7.11.1]
- A3L02_09210: 16S rRNA methyltransferase [K14568; EC 2.1.1.260]
- A3L02_02225: kinase [K18532; EC 2.7.4.3]
